Organism: Amborella trichopoda. Proteins placed by automatic annotation (unreviewed entries).

Sub-pathway: lanosterol from farnesyl diphosphate
Step 1 of 3: squalene synthase (EC 2.5.1.21). Genes: AMTR_s00003p00232080 (W1P0F0)
  2 (2E,6E)-farnesyl diphosphate + NADH + H(+) = squalene + 2 diphosphate + NAD(+) [RHEA:32299]
  2 (2E,6E)-farnesyl diphosphate + NADPH + H(+) = squalene + 2 diphosphate + NADP(+) [RHEA:32295]
Step 2 of 3: squalene monooxygenase (EC 1.14.14.17). Genes: AMTR_s00065p00032730 (U5D8H5)
  squalene + reduced [NADPH--hemoprotein reductase] + O2 = (S)-2,3-epoxysqualene + oxidized [NADPH--hemoprotein reductase] + H2O + H(+) [RHEA:25282]

Pathway: lanosterol biosynthesis (terpene metabolism) in Amborella trichopoda.
